Organism: Dioscorea dumetorum
Source: MapMan bin assignment (PLAZA 5.0)

Genes assigned to this bin (3):
- DDU059G0274
- DDU182G0010
- DDU745G0008

MapMan bin: Protein translocation > nucleus > nucleocytoplasmic transport > cargo receptor activities > import karyopherin (KA120)
Identifier: 23.5.1.2.7
Parent bin: Protein translocation > nucleus > nucleocytoplasmic transport > cargo receptor activities
